Organism: Saprospira grandis str. Lewin. Proteins placed by automatic annotation (unreviewed entries).

Other members. Genes: SGRA_3051 (H6KZK3)

Pathway: L-phenylalanine degradation (amino-acid degradation) in Saprospira grandis str. Lewin.
